Organism: Solanum lycopersicum
Source: MapMan bin assignment (MapMan store resource 539)

Genes assigned to this bin (1):
- LOC101259616 (ubiquitin-like protein ATG12)

MapMan bin: Protein homeostasis > autophagy > phagophore expansion > ATG12-ATG5-ATG16 conjugation system > ubiquitin-fold protein (ATG12)
Identifier: 19.3.3.3.1
Parent bin: Protein homeostasis > autophagy > phagophore expansion > ATG12-ATG5-ATG16 conjugation system
